Tricarboxylic acid cycle in Rufibacter immobilis

Class: Carbohydrate metabolism. Proteins placed by automatic annotation (unreviewed entries).

Sub-pathway: (S)-malate from fumarate
Step 1 of 1: fumarate hydratase (EC 4.2.1.2). Genes: fumC (EFA69_03185, A0A3M9N3F4)
  (S)-malate = fumarate + H2O [RHEA:12460]

Sub-pathway: oxaloacetate from (S)-malate (quinone route)
Step 1 of 1: malate dehydrogenase (quinone) (EC 1.1.5.4). Genes: mqo (EFA69_15415, A0A3M9MRJ6)
  (S)-malate + a quinone = a quinol + oxaloacetate [RHEA:46012]

Sub-pathway: isocitrate from oxaloacetate
Step 1 of 2: citrate synthase (unknown stereospecificity) (EC 2.3.3.16); citrate (Si)-synthase (EC 2.3.3.1). Genes: EFA69_15515 (A0A3M9MRM1)
  oxaloacetate + acetyl-CoA + H2O = citrate + CoA + H(+) [RHEA:16845]
Step 2 of 2: aconitate hydratase (EC 4.2.1.3). Genes: EFA69_13230 (A0A3M9MQI2)
  citrate = D-threo-isocitrate [RHEA:10336]

Sub-pathway: succinate from succinyl-CoA (ligase route)
Step 1 of 1: succinate--CoA ligase (ADP-forming) (EC 6.2.1.5); succinate--CoA ligase (GDP-forming) (EC 6.2.1.4). Genes: sucC (EFA69_19430, A0A3M9MRX2), sucD (EFA69_10305, A0A3M9MYE9)
  succinate + ATP + CoA = succinyl-CoA + ADP + phosphate [RHEA:17661]
  GTP + succinate + CoA = succinyl-CoA + GDP + phosphate [RHEA:22120]
